Nucleotide metabolism > deoxynucleotides > biosynthesis > thymidylate synthase
Manihot esculenta, MapMan bin assignment (MapMan store resource 540)

Identifier: 6.3.1.2
Parent bin: Nucleotide metabolism > deoxynucleotides > biosynthesis

Genes assigned to this bin (3):
- LOC110613044 (bifunctional dihydrofolate reductase-thymidylate synthase 1)
- LOC110626513 (bifunctional dihydrofolate reductase-thymidylate synthase)
- LOC110606532 (bifunctional dihydrofolate reductase-thymidylate synthase)
